MapMan bin: Carbohydrate metabolism > starch metabolism > degradation > maltose metabolism
Species: Ceratophyllum demersum
Database: MapMan bin assignment (PLAZA 5.0)
Identifier: 3.2.3.5
Parent bin: Carbohydrate metabolism > starch metabolism > degradation
Child terms with annotated genes: Carbohydrate metabolism > starch metabolism > degradation > maltose metabolism > cytosolic glucanotransferase (DPE2) (1); Carbohydrate metabolism > starch metabolism > degradation > maltose metabolism > cytosolic alpha-glucan phosphorylase (2)

Carbohydrate metabolism > starch metabolism > degradation > maltose metabolism > cytosolic glucanotransferase (DPE2) (1):
CDE08G1108

Carbohydrate metabolism > starch metabolism > degradation > maltose metabolism > cytosolic alpha-glucan phosphorylase (2):
- CDE07G2046
- CDE09G1189
